Nitrate reduction (assimilation) in Paraglaciecola psychrophila 170

Class: Nitrogen metabolism. Proteins placed by automatic annotation (unreviewed entries).

Other members. Genes: C427_2629 (K7AR73)
